MapMan bin: External stimuli response > light > red/far red light > substrate adaptor module of CUL4-DDB1 ubiquitin ligase complex > regulator component SPA
Species: Oryza alta
Database: MapMan bin assignment (PLAZA 5.0)
Identifier: 26.1.1.3.2
Parent bin: External stimuli response > light > red/far red light > substrate adaptor module of CUL4-DDB1 ubiquitin ligase complex

Genes assigned to this bin (2):
- GWHGAZTO004831
- GWHGAZTO085180
